A KEGG organism pathway
Organism: Erigeron canadensis (horseweed) (Eukaryotes > Plants > Eudicots > Daisy family)
Projected from a reference pathway through KEGG orthologs, so not all of it need apply to this organism.

Reaction sequence 1 (genes listed for only part of it):
1) Pyruvate => (R)-2-Methylmalate. Reaction R07399. No gene is listed for this step.
2) (R)-2-Methylmalate <=> 2-Methylmaleate. (R)-2-Methylmalate <=> 2-Methylmaleate + H2O (R03896, EC 4.2.1.35). Catalysed by 3-isopropylmalate/(R)-2-methylmalate dehydratase large subunit: 122581122, 122582682; 3-isopropylmalate/(R)-2-methylmalate dehydratase small subunit: 122598886.
3) 2-Methylmaleate <=> D-erythro-3-Methylmalate. 2-Methylmaleate + H2O <=> D-erythro-3-Methylmalate (R03898, EC 4.2.1.35). Catalysed by 3-isopropylmalate/(R)-2-methylmalate dehydratase large subunit: 122581122, 122582682; 3-isopropylmalate/(R)-2-methylmalate dehydratase small subunit: 122598886.
4) D-erythro-3-Methylmalate <=> 2-Oxobutanoate. 2-Oxobutanoate + CO2 + NADH + H+ <=> D-erythro-3-Methylmalate + NAD+ (R00994, EC 1.1.1.85). Catalysed by 3-isopropylmalate dehydrogenase: 122590085, 122599252.

Further reactions:
- Pyruvate => (S)-2-Acetolactate. (S)-2-Acetolactate + CO2 <=> 2 Pyruvate (R00226, EC 2.2.1.6). Catalysed by acetolactate synthase I/II/III large subunit: 122586589; acetolactate synthase I/III small subunit: 122603719, 122603840.

Name of this pathway: C5-Branched dibasic acid metabolism - Erigeron canadensis (horseweed)
KEGG pathway ecad00660
Class: Metabolism > Carbohydrate metabolism
